Organism: Aliishimia ponticola. Proteins placed by automatic annotation (unreviewed entries).

Other members. Genes: E4Z66_06200 (A0A4S4NJQ6)

Pathway: nitrate reduction (assimilation) (nitrogen metabolism) in Aliishimia ponticola.
